Organism: Cardamine hirsuta
Source: MapMan bin assignment (PLAZA 5.0)

Component (1):
CARHR200400

Component (1):
CARHR241130

MapMan bin: Lipid metabolism > glycerolipid biosynthesis > phosphatidylethanolamine > mitochondrial phosphatidylserine decarboxylation pathway > phosphatidylserine-transfer-dependent route > UPS2-Mdm35 phospholipid transfer complex
Identifier: 5.2.4.3.1.1
Parent bin: Lipid metabolism > glycerolipid biosynthesis > phosphatidylethanolamine > mitochondrial phosphatidylserine decarboxylation pathway > phosphatidylserine-transfer-dependent route
Child terms with annotated genes: Lipid metabolism > glycerolipid biosynthesis > phosphatidylethanolamine > mitochondrial phosphatidylserine decarboxylation pathway > phosphatidylserine-transfer-dependent route > UPS2-Mdm35 phospholipid transfer complex > component UPS2 (1); Lipid metabolism > glycerolipid biosynthesis > phosphatidylethanolamine > mitochondrial phosphatidylserine decarboxylation pathway > phosphatidylserine-transfer-dependent route > UPS2-Mdm35 phospholipid transfer complex > component Mdm35 (1)
